D-glycero-D-manno-heptose 7-phosphate biosynthesis in Pseudomonas laurentiana

Class: Carbohydrate biosynthesis. Proteins placed by automatic annotation (unreviewed entries).

Sub-pathway: D-glycero-alpha-D-manno-heptose 7-phosphate and D-glycero-beta-D-manno-heptose 7-phosphate from sedoheptulose 7-phosphate
Step 1 of 1: D-sedoheptulose-7-phosphate isomerase (EC 5.3.1.28). Genes: gmhA (G3O07_01785, A0A6I5RLE3)
  2 D-sedoheptulose 7-phosphate = D-glycero-alpha-D-manno-heptose 7-phosphate + D-glycero-beta-D-manno-heptose 7-phosphate [RHEA:27489]
